# Mismatch repair - Camelus ferus (Wild Bactrian camel)
KEGG pathway cfr03430
Organism: Camelus ferus (Wild Bactrian camel) (Eukaryotes > Animals > Mammals > Artiodactyla)
Derived from the reference map by orthology, which does not show that the pathway is active here.
Class: Genetic Information Processing > Replication and repair

DNA mismatch repair (MMR) is a highly conserved biological pathway that plays a key role in maintaining genomic stability. MMR corrects DNA mismatches generated during DNA replication, thereby preventing mutations from becoming permanent in dividing cells. MMR also suppresses homologous recombination and was recently shown to play a role in DNA damage signaling. Defects in MMR are associated with genome-wide instability, predisposition to certain types of cancer including HNPCC, resistance to certain chemotherapeutic agents, and abnormalities in meiosis and sterility in mammalian systems. The Escherichia coli MMR pathway has been extensively studied and is well characterized. In E. coli, the mismatch-activated MutS-MutL-ATP complex licenses MutH to incise the nearest unmethylated GATC sequence. UvrD and an exonuclease generate a gap. This gap is filled by pol III and DNA ligase. The GATC sites are then methylated by Dam. Several human MMR proteins have been identified based on their homology to E. coli MMR proteins. These include human homologs of MutS and MutL. Although E. coli MutS and MutL proteins are homodimers, human MutS and MutL homologs are heterodimers. The role of hemimethylated dGATC sites as a signal for strand discrimination is not conserved from E. coli to human. Human MMR is presumed to be nick-directed in vivo, and is thought to discriminate daughter and template strands using a strand-specific nick.

Genes
  POLD1 (102506263): DNA polymerase delta catalytic subunit isoform X1 [K02327; EC 2.7.7.7]
  POLD2 (102524471): DNA polymerase delta subunit 2 [K02328]
  SSBP1 (102504172): single-strand DNA-binding protein [K03111]
  POLD3 (102521237): DNA polymerase delta subunit 3 [K03504]
  POLD4 (102522372): DNA polymerase delta subunit 4 [K03505]
  PCNA (102517393): proliferating cell nuclear antigen [K04802]
  RPA1 (102516201): replication factor A1 [K07466]
  MLH1 (102517643): DNA mismatch repair protein Mlh1 isoform X2 [K08734]
  MSH2 (102512861): DNA mismatch repair protein Msh2 [K08735]
  MSH3 (102505126): DNA mismatch repair protein Msh3 isoform X1 [K08736]
  MSH6 (102513599): DNA mismatch repair protein Msh6 [K08737]
  MLH3 (102520278): DNA mismatch repair protein MLH3 [K08739]
  RPA2 (102521343): replication factor A2 [K10739]
  RPA3 (102516026): replication factor A3 [K10740]
  RPA4 (102514279): replication factor A4 [K10741]
  EXO1 (102514076): exonuclease 1 [K10746; EC 3.1.-.-]
  LIG1 (102519149): LOW QUALITY PROTEIN: DNA ligase 1 [K10747; EC 6.5.1.1, 6.5.1.6, 6.5.1.7]
  RFC1 (102517965): replication factor C subunit 1 [K10754]
  RFC4 (102512391): replication factor C subunit 2/4 [K10755]
  RFC2 (102515512): replication factor C subunit 2/4 [K10755]
  RFC5 (102517683): replication factor C subunit 3/5 [K10756]
  RFC3 (102524513): replication factor C subunit 3/5 [K10756]
  PMS2 (102509855): DNA mismatch repair protein PMS2 [K10858]
